Organism: Streptococcus anginosus subsp. whileyi CCUG 39159. Proteins placed by automatic annotation (unreviewed entries).

Sub-pathway: GMP from XMP (L-Gln route)
Step 1 of 1: GMP synthase (glutamine-hydrolyzing) (EC 6.3.5.2). Genes: guaA (HMPREF1043_2086, I0SIZ2)
  XMP + L-glutamine + ATP + H2O = GMP + L-glutamate + AMP + diphosphate + 2 H(+) [RHEA:11680]

Pathway: GMP biosynthesis (purine metabolism) in Streptococcus anginosus subsp. whileyi CCUG 39159.
